Organism: Albimonas donghaensis. Proteins placed by automatic annotation (unreviewed entries).

Sub-pathway: L-cysteine from L-serine
Step 1 of 2: serine O-acetyltransferase (EC 2.3.1.30). Genes: SAMN05444336_101803 (A0A1H2SWG0)
  L-serine + acetyl-CoA = O-acetyl-L-serine + CoA [RHEA:24560]

Pathway: L-cysteine biosynthesis (amino-acid biosynthesis) in Albimonas donghaensis.
